# Cell wall organisation > pectin > homogalacturonan > biosynthesis > GAUT1:GAUT7 galacturonosyltransferase heterodimer > component GAUT7

Organism: Arabidopsis thaliana
Source: MapMan bin assignment (PLAZA 5.0)

Genes assigned to this bin (1):
- GAUT7 (galacturonosyltransferase 7)

Identifier: 21.3.1.1.1.2
Parent bin: Cell wall organisation > pectin > homogalacturonan > biosynthesis > GAUT1:GAUT7 galacturonosyltransferase heterodimer
